Organism: Phytohabitans houttuyneae. Proteins placed by automatic annotation (unreviewed entries).

Member: diacylglycerol O-acyltransferase (EC 2.3.1.20). Genes: Phou_058350 (A0A6V8KLX4)
  an acyl-CoA + a 1,2-diacyl-sn-glycerol = a triacyl-sn-glycerol + CoA [RHEA:10868]

Pathway: triacylglycerol biosynthesis (glycerolipid metabolism) in Phytohabitans houttuyneae.
